Protein biosynthesis > ribosome biogenesis > large ribosomal subunit (LSU) > LSU processome > pre-60S ribosomal subunit nuclear export > export factor (ARX1)
Helianthus annuus, MapMan bin assignment (PLAZA 5.0)

Identifier: 17.1.2.2.2.2
Parent bin: Protein biosynthesis > ribosome biogenesis > large ribosomal subunit (LSU) > LSU processome > pre-60S ribosomal subunit nuclear export

Genes assigned to this bin (2):
- HanXRQChr12g0383151
- HanXRQChr06g0182241
